One subsystem of AGORA2 Coprococcus eutactus ERR2221154, a genome-scale metabolic model of Coprococcus eutactus ERR2221154, version 2.01: 5 reactions and 9 genes.

- H2O + Lactose => D-Galactose + D-glucose in the cytosol. b-galactosidase (EC 3.2.1.23), encoded by ERR2221154.contigs.RAST.CDS.1881 or ERR2221154.contigs.RAST.CDS.1878 or ERR2221154.contigs.RAST.CDS.383 or ERR2221154.contigs.RAST.CDS.1457 or ERR2221154.contigs.RAST.CDS.664.
- ATP + D-Galactose => ADP + D-galactopyranose 1-phosphate + H+ in the cytosol. Galactokinase (EC 2.7.1.6), encoded by ERR2221154.contigs.RAST.CDS.1884.
- D-galactopyranose 1-phosphate + H+ + UTP <=> Diphosphate + UDP-D-galactose(2-) in the cytosol. Galactose-1-Phosphate Uridylyltransferase (EC 2.7.7.10, 2.7.7.64), encoded by ERR2221154.contigs.RAST.CDS.1885 or ERR2221154.contigs.RAST.CDS.666.
- UDPglucose <=> UDP-D-galactose(2-) in the cytosol. UDPglucose 4-Epimerase (EC 5.1.3.2), encoded by ERR2221154.contigs.RAST.CDS.1886.
- D-galactopyranose 1-phosphate + UDPglucose <=> D-Glucose 1-phosphate + UDP-D-galactose(2-) in the cytosol. UDPglucose-Hexose-1-Phosphate Uridylyltransferase (EC 2.7.7.12), no gene assigned.

Genes: ERR2221154.contigs.RAST.CDS.1884, ERR2221154.contigs.RAST.CDS.1885, ERR2221154.contigs.RAST.CDS.666, ERR2221154.contigs.RAST.CDS.1881, ERR2221154.contigs.RAST.CDS.1878, ERR2221154.contigs.RAST.CDS.383, ERR2221154.contigs.RAST.CDS.1457, ERR2221154.contigs.RAST.CDS.664, ERR2221154.contigs.RAST.CDS.1886

Subsystem: Galactose metabolism